L-alanine degradation via transaminase pathway in Diplocarpon coronariae

Class: Amino-acid degradation. Proteins placed by automatic annotation (unreviewed entries).

Other members. Genes: B2J93_9163 (A0A218ZFL1)
